Isopentenyl diphosphate biosynthesis via DXP pathway in Rugamonas brunnea

Class: Isoprenoid biosynthesis. Proteins placed by automatic annotation (unreviewed entries).

Sub-pathway: isopentenyl diphosphate from 1-deoxy-D-xylulose 5-phosphate
Step 1 of 6: 1-deoxy-D-xylulose-5-phosphate reductoisomerase (EC 1.1.1.267). Genes: dxr (H3H37_16460, A0A7W2ICW4)
  2-C-methyl-D-erythritol 4-phosphate + NADP(+) = 1-deoxy-D-xylulose 5-phosphate + NADPH + H(+) [RHEA:13717]
Step 2 of 6: 2-C-methyl-D-erythritol 4-phosphate cytidylyltransferase (EC 2.7.7.60). Genes: ispD (H3H37_12130, A0A7W2ESH8)
  2-C-methyl-D-erythritol 4-phosphate + CTP + H(+) = 4-CDP-2-C-methyl-D-erythritol + diphosphate [RHEA:13429]
Step 3 of 6: 4-(cytidine 5'-diphospho)-2-C-methyl-D-erythritol kinase (EC 2.7.1.148). Genes: ispE (H3H37_10000, A0A7W2ERQ4)
  4-CDP-2-C-methyl-D-erythritol + ATP = 4-CDP-2-C-methyl-D-erythritol 2-phosphate + ADP + H(+) [RHEA:18437]
Step 4 of 6: 2-C-methyl-D-erythritol 2,4-cyclodiphosphate synthase (EC 4.6.1.12). Genes: ispF (H3H37_12135, A0A7W2ESH4)
  4-CDP-2-C-methyl-D-erythritol 2-phosphate = 2-C-methyl-D-erythritol 2,4-cyclic diphosphate + CMP [RHEA:23864]
Step 5 of 6: (E)-4-hydroxy-3-methylbut-2-enyl-diphosphate synthase (flavodoxin) (EC 1.17.7.3). Genes: ispG (H3H37_20955, A0A7W2EVV4)
  (2E)-4-hydroxy-3-methylbut-2-enyl diphosphate + oxidized [flavodoxin] + H2O + 2 H(+) = 2-C-methyl-D-erythritol 2,4-cyclic diphosphate + reduced [flavodoxin] [RHEA:43604]
Step 6 of 6: 4-hydroxy-3-methylbut-2-enyl diphosphate reductase (EC 1.17.7.4). Genes: ispH (H3H37_14010, A0A7W2ET61)
  isopentenyl diphosphate + 2 oxidized [2Fe-2S]-[ferredoxin] + H2O = (2E)-4-hydroxy-3-methylbut-2-enyl diphosphate + 2 reduced [2Fe-2S]-[ferredoxin] + 2 H(+) [RHEA:24488]
  dimethylallyl diphosphate + 2 oxidized [2Fe-2S]-[ferredoxin] + H2O = (2E)-4-hydroxy-3-methylbut-2-enyl diphosphate + 2 reduced [2Fe-2S]-[ferredoxin] + 2 H(+) [RHEA:24825]
